AMP biosynthesis via salvage pathway in Stieleria maiorica

Class: Purine metabolism. Proteins placed by automatic annotation (unreviewed entries).

Sub-pathway: AMP from ADP
Step 1 of 1: adenylate kinase (EC 2.7.4.3). Genes: adk_2 (Mal15_13550, A0A5B9MCU7), adk_3 (Mal15_38730, A0A5B9MIH6)
  AMP + ATP = 2 ADP [RHEA:12973]

Sub-pathway: AMP from adenine
Step 1 of 1: adenine phosphoribosyltransferase (EC 2.4.2.7). Genes: apt (Mal15_39090, A0A5B9MEZ0)
  AMP + diphosphate = 5-phospho-alpha-D-ribose 1-diphosphate + adenine [RHEA:16609]

Not placed at a step:
Other members. Genes: iolC_2 (Mal15_46740, A0A5B9MH46)
